Teichoic acid biosynthesis - Halomonas sp. R57-5
KEGG pathway ham00552
Organism: Halomonas sp. R57-5 (Prokaryotes > Bacteria > other Gammaproteobacteria > Halomonas)
The steps and any description are KEGG's general ones. This genome's genes are matched to them by orthology.
Class: Metabolism > Glycan biosynthesis and metabolism

Reactions:
- di-trans,poly-cis-Undecaprenyl diphosphate => di-trans,poly-cis-Undecaprenyl phosphate. di-trans,poly-cis-Undecaprenyl diphosphate + H2O <=> di-trans,poly-cis-Undecaprenyl phosphate + Orthophosphate (R05627, EC 3.6.1.27). Catalysed by undecaprenyl-diphosphatase: HALO1767, HALO4568; undecaprenyl-diphosphatase: HALO2805, HALO4315.
- UDP-N-acetyl-alpha-D-glucosamine => UDP-2-acetamido-4-dehydro-2,6-dideoxyglucose. UDP-N-acetyl-alpha-D-glucosamine <=> UDP-2-acetamido-4-dehydro-2,6-dideoxyglucose + H2O (R10266, EC 4.2.1.135). Catalysed by UDP-N-acetylglucosamine 4,6-dehydratase: HALO2669.
- UDP-D-glucose + 1,2-Diacyl-sn-glycerol => alpha-Glc-DAG. UDP-D-glucose + 1,2-Diacyl-sn-glycerol <=> UDP + alpha-Glc-DAG (R12902, EC 2.4.1.337). Catalysed by 1,2-diacylglycerol 3-alpha-glucosyltransferase: HALO1687, HALO3914.
